A0A3L6FVI4
Organism: Zea mays

Receptors in cell-cell communication lists:
A0A1D6LM33: listed by PlantPhoneDB; from orthologs
A0A1D6LM49: listed by PlantPhoneDB; from orthologs
A0A1D6LM68: listed by PlantPhoneDB; from orthologs
A0A1D6LMB0: listed by PlantPhoneDB; from orthologs
A0A1D6LMB7: listed by PlantPhoneDB; from orthologs
A0A1D6LMD6: listed by PlantPhoneDB; from orthologs
LOC100280338: listed by PlantPhoneDB; from orthologs